Peroxisome - Shewanella zhangzhouensis
KEGG pathway szh04146
Organism: Shewanella zhangzhouensis (Prokaryotes > Bacteria > other Gammaproteobacteria > Shewanella)
Derived from the reference map by orthology, which does not show that the pathway is active here.
Class: Cellular Processes > Transport and catabolism

## Genes
* K0H63_01390: AMP-binding protein [K01897; EC 6.2.1.3]
* fadD (K0H63_10900): long-chain-fatty-acid--CoA ligase FadD [K01897; EC 6.2.1.3]
* K0H63_15930: AMP-binding protein [K01897; EC 6.2.1.3]
* K0H63_19490: long-chain fatty acid--CoA ligase [K01897; EC 6.2.1.3]
* K0H63_17935: alanine--glyoxylate aminotransferase family protein [K00830; EC 2.6.1.44, 2.6.1.45, 2.6.1.51]
* K0H63_11525: NADP-dependent isocitrate dehydrogenase [K00031; EC 1.1.1.42]
* K0H63_07290: hydroxymethylglutaryl-CoA lyase [K01640; EC 4.1.3.4]
* K0H63_04125: catalase family peroxidase [K03781; EC 1.11.1.6]
* katB (K0H63_16135): catalase KatB [K03781; EC 1.11.1.6]
* sodB (K0H63_10830): superoxide dismutase [Fe] [K04564; EC 1.15.1.1]
